Pyridoxal 5'-phosphate salvage in Moellerella wisconsensis ATCC 35017

Class: Cofactor metabolism. Proteins placed by automatic annotation (unreviewed entries).

Sub-pathway: pyridoxal 5'-phosphate from pyridoxal
Step 1 of 1: pyridoxal kinase (EC 2.7.1.35). Genes: pdxY (M992_2150, A0A0N0Z9N9)
  pyridoxal + ATP = pyridoxal 5'-phosphate + ADP + H(+) [RHEA:10224]

Sub-pathway: pyridoxal 5'-phosphate from pyridoxine 5'-phosphate
Step 1 of 1: pyridoxal 5'-phosphate synthase (EC 1.4.3.5). Genes: pdxH (M992_2152, A0A0N0I9X8)
  pyridoxine 5'-phosphate + O2 = pyridoxal 5'-phosphate + H2O2 [RHEA:15149]
  pyridoxamine 5'-phosphate + O2 + H2O = pyridoxal 5'-phosphate + H2O2 + NH4(+) [RHEA:15817]
